Pathway: Nitrogen metabolism - Mucilaginibacter mali
KEGG pathway mmab00910
Organism: Mucilaginibacter mali (Prokaryotes > Bacteria > Bacteroidota > Mucilaginibacter)
Genes are placed on KEGG's reference pathway by orthology. The organism may not use every step.
Class: Metabolism > Energy metabolism

The biological process of the nitrogen cycle is a complex interplay among many microorganisms catalyzing different reactions, where nitrogen is found in various oxidation states ranging from +5 in nitrate to -3 in ammonia. The core nitrogen cycle involves four reduction pathways and two oxidation pathways. Nitrogen fixation is the process of reducing atmospheric molecular nitrogen to ammonia, a biologically useful reduced form incorporated into amino acids and other vital compounds. The ability of fixing atmospheric nitrogen by the nitrogenase enzyme complex is present in restricted prokaryotes (diazotrophs). The other reduction pathways are assimilatory nitrate reduction and dissimilatory nitrate reduction both for conversion to ammonia, and denitrification. Denitrification is a respiration in which nitrate or nitrite is reduced as a terminal electron acceptor under low oxygen or anoxic conditions, producing gaseous nitrogen compounds (N2, NO and N2O) to the atmosphere. The two oxidation pathways are nitrification and anaerobic ammonium oxidation (anammox). Nitrification is the oxidation of ammonia (NH3) with oxygen into nitrite followed by the oxidation of nitrite into nitrate. The first step is performed by ammonia-oxidizing microorganisms (e.g., Nitrosomonas and Nitrosococcus) and the second step by nitrite-oxidizing microorganisms (e.g., Nitrobacter). Anammox is a biochemical process of oxidizing ammonium (NH4+) into dinitrogen gas (N2) using nitrite as an electron acceptor. It occurs in the anammoxosome, a membrane bound compartment inside the cytoplasm, of anammox bacteria (e.g., Planctomycetes).

[Assimilatory nitrate reduction, nitrate => ammonia (module M00531, partly present)]
(1) Nitrate => Nitrite. Nitrite + H2O + 2 Oxidized ferredoxin <=> Nitrate + 2 Reduced ferredoxin (R00791, EC 1.7.7.2). Catalysed by ferredoxin-nitrate reductase: HQ865_15500.
(2) Nitrite => Ammonia. Ammonia + 3 NAD+ + 2 H2O <=> Nitrite + 3 NADH + 3 H+ (R00787, EC 1.7.1.15). Catalysed by nitrite reductase (NADH) large subunit: nirB (HQ865_15525); nitrite reductase (NADH) small subunit: nirD (HQ865_15520).

[Further reactions]
Nitric oxide => Nitrous oxide. 2 Nitric oxide + 2 Ferrocytochrome c + 2 H+ <=> Nitrous oxide + 2 Ferricytochrome c + H2O (R00294, EC 1.7.2.5). Catalysed by nitric oxide reductase subunit B: HQ865_00010.
Nitrous oxide => Nitrogen. Nitrogen + 2 Ferricytochrome c + H2O <=> Nitrous oxide + 2 Ferrocytochrome c + 2 H+ (R02804, EC 1.7.2.4). Catalysed by nitrous-oxide reductase: nosZ (HQ865_25550).
Ammonia => L-Glutamine. ATP + L-Glutamate + Ammonia <=> ADP + Orthophosphate + L-Glutamine (R00253, EC 6.3.1.2). Catalysed by glutamine synthetase: HQ865_07355, HQ865_07375, HQ865_10735.
L-Glutamate <=> Ammonia. L-Glutamate + NAD+ + H2O <=> 2-Oxoglutarate + Ammonia + NADH + H+ (R00243, EC 1.4.1.3). Catalysed by glutamate dehydrogenase (NAD(P)+): HQ865_07455.
L-Glutamate <=> Ammonia. L-Glutamate + NADP+ + H2O <=> 2-Oxoglutarate + Ammonia + NADPH + H+ (R00248, EC 1.4.1.13, 1.4.1.3). Catalysed by glutamate dehydrogenase (NAD(P)+): HQ865_07455; glutamate synthase (NADPH) large chain: gltB (HQ865_07760); glutamate synthase (NADPH) small chain: HQ865_07765.
L-Glutamine => L-Glutamate. 2 L-Glutamate + NADP+ <=> L-Glutamine + 2-Oxoglutarate + NADPH + H+ (R00114, EC 1.4.1.13). Catalysed by glutamate synthase (NADPH) large chain: gltB; glutamate synthase (NADPH) small chain: HQ865_07765.
CO2 => HCO3-. HCO3- + H+ <=> CO2 + H2O (R10092, EC 4.2.1.1). Catalysed by carbonic anhydrase: HQ865_04530, HQ865_04560.
2-Nitropropane => Nitrite. Ethylnitronate + Oxygen + Reduced FMN <=> Acetaldehyde + Nitrite + FMN + H2O (R00025, EC 1.13.12.16). Catalysed by nitronate monooxygenase: HQ865_20620.

[Other genes on the map]
HQ865_15505: MFS transporter [K02575]

[Compounds on the reference map, across all species]
Oxygen; CO2; Ammonia; L-Glutamate; Formate; L-Glutamine; Nitrite; Carbamoyl phosphate; Hydroxylamine; Nitrate; HCO3-; Formamide; Nitric oxide; Nitrogen; Nitrile; Nitrous oxide; Cyanate; Carbamate; Hydrazine; Nitroalkane

[Related pathways]
Arginine biosynthesis; Alanine, aspartate and glutamate metabolism; Cyanoamino acid metabolism; Glyoxylate and dicarboxylate metabolism; Methane metabolism; Other carbon fixation pathways
